Organism: Mariniblastus fucicola. Proteins placed by automatic annotation (unreviewed entries).

Sub-pathway: glycine from L-serine
Step 1 of 1: glycine hydroxymethyltransferase (EC 2.1.2.1). Genes: glyA (MFFC18_00280, A0A5B9PAP9)
  (6R)-5,10-methylene-5,6,7,8-tetrahydrofolate + glycine + H2O = (6S)-5,6,7,8-tetrahydrofolate + L-serine [RHEA:15481]

Pathway: glycine biosynthesis (amino-acid biosynthesis) in Mariniblastus fucicola.
